RNA biosynthesis > RNA polymerase II-dependent transcription > transcription initiation > TFIIh basal transcription factor complex > core module > component TFB1
Marchantia polymorpha, MapMan bin assignment (MapMan store resource 538)

Identifier: 15.3.3.5.1.4
Parent bin: RNA biosynthesis > RNA polymerase II-dependent transcription > transcription initiation > TFIIh basal transcription factor complex > core module

Genes assigned to this bin (2):
- mapoly0009s0093
- mapoly0063s0044
